UDP-alpha-D-xylose biosynthesis in Terfezia boudieri ATCC MYA-4762

Class: Nucleotide-sugar biosynthesis. Proteins placed by automatic annotation (unreviewed entries).

Sub-pathway: UDP-alpha-D-xylose from UDP-alpha-D-glucuronate
Step 1 of 1: UDP-glucuronate decarboxylase (EC 4.1.1.35). Genes: L211DRAFT_833283 (A0A3N4LZH0)
  UDP-alpha-D-glucuronate + H(+) = UDP-alpha-D-xylose + CO2 [RHEA:23916]
